# Two-component system - Legionella geestiana
KEGG pathway lgt02020
Organism: Legionella geestiana (Prokaryotes > Bacteria > other Gammaproteobacteria > Legionella)
The steps and any description are KEGG's general ones. This genome's genes are matched to them by orthology.
Class: Environmental Information Processing > Signal transduction

## Interactions and regulation (reference wiring, genes placed by orthology)
- Key: -> activation, -| inhibition, => induced expression, =| repressed expression, --- binding, -+- dissociation, ..> indirect effect, -/- lost interaction, ... state change.
- E4T54_11610 [cpxA] -> E4T54_11615 [cpxR] (phosphorylation)
- E4T54_11615 [cpxR] => E4T54_01855 [degP]
- E4T54_01420 [csrA] group (E4T54_01420 [csrA], E4T54_01675 [csrA], E4T54_02720 [csrA], E4T54_08860 [csrA], E4T54_09215 [csrA], E4T54_11770 [csrA], E4T54_11775 [csrA]) => E4T54_04550 [barA]
- E4T54_04550 [barA] -> E4T54_09900 [uvrY] (phosphorylation)
- L-Noradrenaline/L-Adrenaline -> E4T54_01950 [qseC]
- E4T54_01950 [qseC] -> E4T54_01945 [qseB] (phosphorylation)
- E4T54_01945 [qseB] => E4T54_03225 [fliC]; E4T54_03335 [fliA]/E4T54_09820 [fliA]; motA
- Ubiquinone/Menaquinone/2-Demethylmenaquinone -| E4T54_05315 [arcB] group (E4T54_05315 [arcB], E4T54_08165 [arcB], E4T54_08715 [arcB], E4T54_11860 [arcB])
- E4T54_03775 [rpoN] => E4T54_04560 [pilA]
- L-Noradrenaline/L-Adrenaline is linked to E4T54_01950 [qseC] (relation type not given)
- E4T54_00360 [flrA] => E4T54_10480 [flrB]
- E4T54_10480 [flrB] -> E4T54_10485 [flrC] (phosphorylation)
- E4T54_03775 [rpoN] => E4T54_10480 [flrB]

## Genes
- E4T54_11610: HAMP domain-containing protein [K07640; EC 2.7.13.3]
- E4T54_11615: response regulator transcription factor [K07662]
- E4T54_01855: Do family serine endopeptidase [K04771; EC 3.4.21.107]
- E4T54_01950: two-component sensor histidine kinase [K07645; EC 2.7.13.3]
- E4T54_01945: response regulator [K07666]
- E4T54_03225: flagellin [K02406]
- E4T54_03335: FliA/WhiG family RNA polymerase sigma factor [K02405]
- E4T54_09820: RNA polymerase sigma factor FliA [K02405]
- motA (E4T54_03180): flagellar motor stator protein MotA [K02556]
- E4T54_05315: response regulator [K07648; EC 2.7.13.3]
- E4T54_08165: PAS domain-containing sensor histidine kinase [K07648; EC 2.7.13.3]
- E4T54_08715: PAS domain-containing hybrid sensor histidine kinase/response regulator [K07648; EC 2.7.13.3]
- E4T54_11860: response regulator [K07648; EC 2.7.13.3]
- E4T54_10025: heme
- dnaA (E4T54_05935): chromosomal replication initiator protein DnaA [K02313]
- E4T54_00235: NAD-dependent malic enzyme [K00027; EC 1.1.1.38]
- E4T54_04550: response regulator [K07678; EC 2.7.13.3]
- E4T54_09900: response regulator [K07689]
- E4T54_01420: carbon storage regulator [K03563]
- E4T54_01675: carbon storage regulator [K03563]
- E4T54_02720: carbon storage regulator [K03563]
- E4T54_08860: carbon storage regulator [K03563]
- E4T54_09215: carbon storage regulator [K03563]
- E4T54_11770: carbon storage regulator [K03563]
- E4T54_11775: hypothetical protein [K03563]
- glnD (E4T54_03020): [protein-PII] uridylyltransferase [K00990; EC 2.7.7.59]
- glnA (E4T54_00295): type I glutamate--ammonia ligase [K01915; EC 6.3.1.2]
- E4T54_01435: acetyl-CoA C-acetyltransferase [K00626; EC 2.3.1.9]
- E4T54_02740: acetyl-CoA C-acyltransferase [K00626; EC 2.3.1.9]
- dctA (E4T54_09665): C4-dicarboxylate transporter DctA [K11103]
- E4T54_03775: RNA polymerase factor sigma-54 [K03092]
- E4T54_04560: prepilin-type N-terminal cleavage/methylation domain-containing protein [K02650]
- E4T54_00360: sigma-54-dependent Fis family transcriptional regulator [K10941]
- E4T54_10480: HAMP domain-containing histidine kinase [K10942; EC 2.7.13.3]
- E4T54_10485: sigma-54-dependent Fis family transcriptional regulator [K10943]
- E4T54_02465: cyclic nucleotide-binding domain-containing protein [K10914]
- glsA (E4T54_00805): glutaminase [K01425; EC 3.5.1.2]
- petA (E4T54_07190): ubiquinol-cytochrome c reductase iron-sulfur subunit [K00411; EC 7.1.1.8]
- E4T54_07195: cytochrome bc complex cytochrome b subunit [K00412]
- E4T54_07200: cytochrome c1 [K00413]
- E4T54_01175: cytochrome ubiquinol oxidase subunit I [K00425; EC 7.1.1.7]
- E4T54_02080: cytochrome bd-I ubiquinol oxidase subunit CydA [K00425; EC 7.1.1.7]
- cydB (E4T54_01170): cytochrome d ubiquinol oxidase subunit II [K00426; EC 7.1.1.7]
- cydB (E4T54_02075): cytochrome d ubiquinol oxidase subunit II [K00426; EC 7.1.1.7]
- cydX (E4T54_02070): cytochrome bd-I oxidase subunit CydX [K00424; EC 7.1.1.7]
- E4T54_10610: hypothetical protein [K12340]
- E4T54_02665: UDP-N-acetylglucosamine 2-epimerase (non-hydrolyzing) [K01791; EC 5.1.3.14]
- wecC (E4T54_02670): UDP-N-acetyl-D-mannosamine dehydrogenase [K02472; EC 1.1.1.336]
